cyclic electron flow

Organism: Kalanchoe laxiflora
Source: KlaxifloraCyc enzyme list, placed on PMN pathways by enzyme name (computationally predicted pathway/genome database)

Reactions in order:
1. hν [cytosol] + a reduced plastocyanin [in] + an oxidized ferredoxin [iron-sulfur] cluster [out] => an oxidized plastocyanin [in] + a reduced ferredoxin [iron-sulfur] cluster [out] (EC 1.97.1.12; RXN-15479)
   enzyme: photosystem I, encoded by Kalax.0259s0032, Kalax.0310s0054, Kalax.0105s0015, Kalax.0100s0021, Kalax.0026s0118, Kalax.0258s0031, Kalax.0001s0269, Kalax.0860s0006, Kalax.0340s0037, Kalax.1078s0005, Kalax.0016s0234, Kalax.0114s0016, Kalax.0688s0008, Kalax.0870s0005, Kalax.0051s0034, Kalax.0048s0115, Kalax.0058s0104, Kalax.0182s0021, Kalax.0523s0005, Kalax.0112s0077, Kalax.0095s0035, Kalax.0021s0036, Kalax.0023s0011, Kalax.0887s0014, Kalax.0644s0025, Kalax.0396s0011
   follows step 3
2. 2 reduced ferredoxin [iron-sulfur] cluster [out] + 6 H+ [out] + a plastoquinone => 4 H+ + 2 oxidized ferredoxin [iron-sulfur] cluster [out] + a plastoquinol (EC 7.1.1.10; RXN-22408)
   no enzyme is linked to this step in the database
3. a plastoquinol + 2 oxidized plastocyanin [in] + 2 H+ [out] => a plastoquinone + 4 H+ [in] + 2 reduced plastocyanin [in] (EC 7.1.1.6; PLASTOQUINOL--PLASTOCYANIN-REDUCTASE-RXN)
   enzyme: plastoquinol-plastocyanin reductase, encoded by Kalax.0014s0060, Kalax.0436s0002, Kalax.1783s0005, Kalax.0628s0011, Kalax.0167s0018, Kalax.0086s0101

Genes (32): Kalax.0259s0032, Kalax.0310s0054, Kalax.0105s0015, Kalax.0100s0021, Kalax.0026s0118, Kalax.0258s0031, Kalax.0001s0269, Kalax.0860s0006, Kalax.0340s0037, Kalax.1078s0005, Kalax.0016s0234, Kalax.0114s0016, Kalax.0688s0008, Kalax.0870s0005, Kalax.0051s0034, Kalax.0048s0115, Kalax.0058s0104, Kalax.0182s0021, Kalax.0523s0005, Kalax.0112s0077, Kalax.0095s0035, Kalax.0021s0036, Kalax.0023s0011, Kalax.0887s0014, Kalax.0644s0025, Kalax.0396s0011, Kalax.0014s0060, Kalax.0436s0002, Kalax.1783s0005, Kalax.0628s0011, Kalax.0167s0018, Kalax.0086s0101

Identifier: PWY-8270
Pathway class: Electron Transfer Chains; Photosynthesis
Expected taxonomic range: Cyanobacteriota; Dictyochophyceae; Glaucocystophyceae; Chlorarachniophyceae; Raphidophyceae; Eustigmatophyceae; Dinophyceae; Chromerida; Bacillariophyta; Cryptophyta; Haptophyceae; Xanthophyceae; Chlorophyta; Euglenozoa; Rhodophyta; Phaeophyceae; Chrysophyceae; Bacteria; Viridiplantae

Summary (from the reference record of this pathway):
The aerobic photosynthesis pathway generates two main products: proton motive force (which is translated to ATP production by ATP synthase) and NADPH. When the ATP supply drops and the level of NADPH rises, plant chloroplasts and cyanobacteria can shift to an alternative pathway that bypasses photosystem II, called "cyclic electron flow". In this pathway the electrons generated by photosystem I are transferred to ferredoxin, just like they are in regular photosynthesis. However, instead of transferring those electrons to EC 1.18.1.2, which results in NADPH production, the ferredoxin transfers the electrons to the NDH-1 complex, which returns them to the plastoquinone pool. Plastoquinol delivers the elelctrons to EC 7.1.1.6 (known better as the cytochrome b6f complex), which generates proton motive force due to the Q-cycle and transfers the electrons to plastocyanin. Plastocyanin delivers the electron back to photosystem I, closing the cycle. The truncated cycle bypasses NADPH production, but generates ATP due to the proton motive force generated by EC 7.1.1.6.
